Butanoate metabolism in Pseudomonas brassicacearum (strain NFM421)
Subsystem of Path2Models BMID000000140817, a genome-scale metabolic model of Pseudomonas brassicacearum (strain NFM421). It holds 23 reactions and 48 genes.
The model assigns no subsystems; reactions are grouped by the KEGG pathway of their KEGG reaction, so a group may be only a fragment of its pathway. Arrows are two-way because the pipeline did not curate directions.

1. Butanoyl-CoA:oxygen 2-oxidoreductase (MNXR54960_i), EC 1.3.3.6, 1.3.8.1, 1.3.8.7, 1.3.99.-, 1.3.99.2, 1.3.99.3
   H(+) + crotonoyl-CoA(4-) + FADH2 <=> H(+) + butanoyl-CoA + FAD  (intracellular)
   Genes: PSEBR_a4077 or PSEBR_a472
   KEGG R01175

2. Butanoyl-CoA:(acceptor) 2,3-oxidoreductase (MNXR410_i), EC 1.3.1.44, 1.3.8.1, 1.3.99.2
   H(+) + NADH(2-) + crotonoyl-CoA(4-) <=> butanoyl-CoA + NAD(+)  (intracellular)
   Genes: PSEBR_a472 or PSEBR_a4077
   KEGG R01171

3. (S)-3-Hydroxybutanoyl-CoA:NAD+ oxidoreductase (MNXR2899_i), EC 1.1.1.157, 1.1.1.211, 1.1.1.35
   H(+) + NADH(2-) + acetoacetyl-CoA(4-) <=> (S)-3-hydroxybutanoyl-CoA(4-) + NAD(+)  (intracellular)
   Genes: PSEBR_a1747 or PSEBR_a2062 or PSEBR_a4005 or PSEBR_a2269 or PSEBR_a5237
   KEGG R01975

4. (S)-3-Hydroxybutanoyl-CoA hydro-lyase (MNXR1863_i), EC 4.2.1.-, 4.2.1.116, 4.2.1.17, 4.2.1.55
   H2O + crotonoyl-CoA(4-) <=> (S)-3-hydroxybutanoyl-CoA(4-)  (intracellular)
   Genes: PSEBR_a1747 or PSEBR_a2804 or PSEBR_a2935 or PSEBR_a4001 or PSEBR_a4005
   KEGG R03026

5. (S)-3-Hydroxybutanoyl-CoA 3-epimerase (MNXR6494_i), EC 5.1.2.3
   (R)-3-hydroxybutanoyl-CoA(4-) <=> (S)-3-hydroxybutanoyl-CoA(4-)  (intracellular)
   Genes: PSEBR_a1747 or PSEBR_a4005
   KEGG R03276

6. (S)-3-Hydroxybutanoyl-CoA:NADP+ oxidoreductase (MNXR5688_i), EC 1.1.1.157, 1.1.1.35
   H(+) + acetoacetyl-CoA(4-) + NADPH <=> (S)-3-hydroxybutanoyl-CoA(4-) + NADP(+)  (intracellular)
   Genes: PSEBR_a2269 or PSEBR_a5237 or PSEBR_a1747 or PSEBR_a2062 or PSEBR_a4005
   KEGG R01976

7. Succinate-semialdehyde:NADP+ oxidoreductase (MNXR4910_i), EC 1.2.1.16, 1.2.1.79
   2 H(+) + succinate(2-) + NADPH <=> 4-oxobutanoate + H2O + NADP(+)  (intracellular)
   Genes: PSEBR_a2063 or PSEBR_a3496
   KEGG R00714

8. Succinate-semialdehyde:NAD+ oxidoreductase (MNXR4909_i), EC 1.2.1.16, 1.2.1.24
   2 H(+) + NADH(2-) + succinate(2-) <=> 4-oxobutanoate + H2O + NAD(+)  (intracellular)
   Genes: PSEBR_a2063 or PSEBR_a3496
   KEGG R00713

9. (R)-3-Hydroxybutanoate:NAD+ oxidoreductase (MNXR943_i), EC 1.1.1.30
   (R)-3-hydroxybutanoate + NAD(+) <=> H(+) + NADH(2-) + acetoacetate  (intracellular)
   Genes: PSEBR_a1971
   KEGG R01361

10. (S)-3-hydroxy-3-methylglutaryl-CoA acetoacetate-lyase (acetyl-CoA-forming) (MNXR2984_i), EC 4.1.3.4
   acetoacetate + acetyl-CoA(4-) <=> (3S)-3-hydroxy-3-methylglutaryl-CoA(5-)  (intracellular)
   Genes: PSEBR_a1847
   KEGG R01360

11. acetyl-CoA:acetoacetyl-CoA C-acetyltransferase (thioester-hydrolysing, carboxymethyl-forming) (MNXR2982_i), EC 2.3.3.10, 4.1.3.5
   H(+) + CoA + (3S)-3-hydroxy-3-methylglutaryl-CoA(5-) <=> acetoacetyl-CoA(4-) + H2O + acetyl-CoA(4-)  (intracellular)
   Genes: PSEBR_a2322
   KEGG R01978

12. Acetyl-CoA:acetyl-CoA C-acetyltransferase (MNXR341_i), EC 2.3.1.16, 2.3.1.9
   CoA + acetoacetyl-CoA(4-) <=> 2 acetyl-CoA(4-)  (intracellular)
   Genes: PSEBR_a1530 or PSEBR_a1904 or PSEBR_a2061 or PSEBR_a2321 or PSEBR_a2937 or PSEBR_a4006 or PSEBR_a652
   KEGG R00238

13. (E)-Glutaconate CoA-transferase (MNXR59581_i), EC 2.8.3.12
   H(+) + 2-hydroxyglutarate(2-) + acetyl-CoA(4-) <=> acetate + 2-Hydroxyglutaryl-CoA  (intracellular)
   Genes: PSEBR_a1265 or PSEBR_a1266
   KEGG R04000

14. Acetyl-CoA:formate C-acetyltransferase (MNXR4175_i), EC 1.97.1.4, 2.3.1.54
   CoA + pyruvate <=> acetyl-CoA(4-) + formate  (intracellular)
   Genes: PSEBR_a2189 or PSEBR_a3210 or PSEBR_a3211 or PSEBR_a3212 or PSEBR_a3381 or PSEBR_a4138 or PSEBR_a482 or PSEBR_a483 or PSEBR_a5619
   KEGG R00212

15. pyruvate:ferredoxin 2-oxidoreductase (CoA-acetylating) (MNXR56605_i), EC 1.2.7.-, 1.2.7.1
   H(+) + CO(2) + reduced ferredoxin + acetyl-CoA(4-) <=> CoA + oxidized ferredoxin + pyruvate  (intracellular)
   Genes: PSEBR_a2189 or PSEBR_a3210 or PSEBR_a3211 or PSEBR_a3212 or PSEBR_a3381 or PSEBR_a4138 or PSEBR_a482 or PSEBR_a483 or PSEBR_a5619
   KEGG R01196

16. pyruvate:pyruvate acetaldehydetransferase (decarboxylating) (MNXR392_i), EC 2.2.1.6, 4.1.3.18
   H(+) + 2 pyruvate <=> CO(2) + 2-acetyllactate  (intracellular)
   Genes: PSEBR_a2343 or PSEBR_a4502 or PSEBR_a4793 or PSEBR_a4794
   KEGG R00006, R00226

17. (R)-Malate:NAD+ oxidoreductase (decarboxylating) (MNXR3382_i), EC 1.1.1.83
   (R)-malate(2-) + NAD(+) <=> NADH(2-) + CO(2) + pyruvate  (intracellular)
   Genes: PSEBR_a3495
   KEGG R00215

18. 4-aminobutyrate transaminase (pyruvate dependent) (MNXR22781_i), EC 2.6.1.-, 2.6.1.96
   4-oxobutanoate + L-alanine zwitterion <=> 4-aminobutanoate + pyruvate  (intracellular)
   Genes: PSEBR_a3056
   KEGG R10178

19. 4-aminobutanoate:2-oxoglutarate aminotransferase (MNXR30569_i), EC 2.6.1.19
   4-oxobutanoate + L-glutamate <=> 4-aminobutanoate + 2-oxoglutarate  (intracellular)
   Genes: PSEBR_a3056
   KEGG R01648

20. succinyl-CoA:acetoacetate CoA-transferase (MNXR3946_i), EC 2.8.3.5
   acetoacetate + succinyl-CoA(5-) <=> acetoacetyl-CoA(4-) + succinate(2-)  (intracellular)
   Genes: PSEBR_a1905 or PSEBR_a1906
   KEGG R00410

21. Acetoacetate:CoA ligase (AMP-forming) (MNXR302_i), EC 6.2.1.16
   diphosphate(3-) + acetoacetyl-CoA(4-) + AMP <=> CoA + acetoacetate + ATP  (intracellular)
   Genes: PSEBR_a1970
   KEGG R01357

22. Succinate:ubiquinone oxidoreductase (MNXR35686_i), EC 1.3.5.1
   succinate(2-) + Ubiquinone <=> Ubiquinol + fumarate(2-)  (intracellular)
   Genes: PSEBR_a4141 or PSEBR_a4142 or PSEBR_a4143 or PSEBR_a4144
   KEGG R02164

23. R04254 (MNXR36007_i), EC 2.3.1.-
   CoA + poly(3-hydroxybutyrate) <=> (R)-3-hydroxybutanoyl-CoA(4-)  (intracellular)
   Genes: PSEBR_a408 or PSEBR_a410
   KEGG R04254

Genes: PSEBR_a4077, PSEBR_a472, PSEBR_a1747, PSEBR_a2062, PSEBR_a4005, PSEBR_a2269, PSEBR_a5237, PSEBR_a2804, PSEBR_a2935, PSEBR_a4001, PSEBR_a1530, PSEBR_a1904, PSEBR_a2061, PSEBR_a2321, PSEBR_a2937, PSEBR_a4006, PSEBR_a652, PSEBR_a2322, PSEBR_a1847, PSEBR_a1971, PSEBR_a1905, PSEBR_a1906, PSEBR_a2063, PSEBR_a3496, PSEBR_a3056, PSEBR_a2343, PSEBR_a4502, PSEBR_a4793, PSEBR_a4794, PSEBR_a1970, PSEBR_a408, PSEBR_a410, PSEBR_a3495, PSEBR_a1265, PSEBR_a1266, PSEBR_a2189, PSEBR_a3210, PSEBR_a3211, PSEBR_a3212, PSEBR_a3381, PSEBR_a4138, PSEBR_a482, PSEBR_a483, PSEBR_a5619, PSEBR_a4141, PSEBR_a4142, PSEBR_a4143, PSEBR_a4144